Organism: Brassica rapa
Source: MapMan bin assignment (PLAZA 5.0)

Oxidoreductase (2):
BraA01t00278Z, BraA08t34122Z

Isomerase (2):
BraA02t07050Z, BraA07t31656Z

Isomerase (1):
BraA05t21880Z

MapMan bin: Protein modification > cysteine disulfide formation > chloroplast
Identifier: 18.12.2
Parent bin: Protein modification > cysteine disulfide formation
Child terms with annotated genes: Protein modification > cysteine disulfide formation > chloroplast > thiol-disulfide oxidoreductase (LTO1) (2); Protein modification > cysteine disulfide formation > chloroplast > protein disulfide isomerase (LQY1) (2); Protein modification > cysteine disulfide formation > chloroplast > protein disulfide isomerase (SCO2/CYO1) (1)
